L-phenylalanine biosynthesis in Listeria grayi DSM 20601

Class: Amino-acid biosynthesis. Proteins placed by automatic annotation (unreviewed entries).

Sub-pathway: phenylpyruvate from prephenate
Step 1 of 1: prephenate dehydratase (EC 4.2.1.51). Genes: pheA (HMPREF0556_12256, D7UZ04)
  prephenate + H(+) = 3-phenylpyruvate + CO2 + H2O [RHEA:21648]
